MapMan bin: RNA biosynthesis > RNA polymerase II-dependent transcription > transcription co-activation > TFIId complex > component TAF15
Species: Chenopodium quinoa
Database: MapMan bin assignment (PLAZA 5.0)
Identifier: 15.3.4.2.10
Parent bin: RNA biosynthesis > RNA polymerase II-dependent transcription > transcription co-activation > TFIId complex

Genes assigned to this bin (3):
- AUR62015185
- AUR62017649
- LOC110711081 (transcription initiation factor TFIID subunit 15-like)
